Organism: Ereboglobus luteus. Proteins placed by automatic annotation (unreviewed entries).

Sub-pathway: pyridoxine 5'-phosphate from D-erythrose 4-phosphate
Step 5 of 5: pyridoxine 5'-phosphate synthase (EC 2.6.99.2). Genes: pdxJ (CKA38_06215, A0A2U8E269)
  3-amino-2-oxopropyl phosphate + 1-deoxy-D-xylulose 5-phosphate = pyridoxine 5'-phosphate + phosphate + 2 H2O + H(+) [RHEA:15265]

Pathway: pyridoxine 5'-phosphate biosynthesis (cofactor biosynthesis) in Ereboglobus luteus.
